Tiprl
Organism: Mus musculus (translated from human by orthology)
Evidence: text mining, prediction, high-throughput screens or automatic expansion of pathway diagrams; not curated as such by hand
Identifier: Q8BH58
Protein name: TIP41-like protein

Text-mined or predicted regulation:
Transcription factors without a cited paper, each regulates transcription of Tiprl: Brf2 [ReMap, DoRothEA confidence D]; Cebpa, E2f4, Ets1, Hnf4a, Prdm14, Sox2, Tfap2c [PAZAR, DoRothEA confidence D]; Ctcf [ARACNe-GTEx, HOCOMOCO, JASPAR, PAZAR, DoRothEA confidence B]; Jun, Jund [ENCODE-proximal]; Stat1 [ARACNe-GTEx, PAZAR, DoRothEA confidence D]; Znf263 [ENCODE-proximal, PAZAR, DoRothEA confidence D]